Organism: Sorghum bicolor
Source: MapMan bin assignment (PLAZA 5.0)

Genes assigned to this bin (1):
- LOC8062219 (histone-binding protein MSI1 homolog)

MapMan bin: Chromatin organisation > post-translational histone modification > histone lysine methylation > class-I histone methyltransferase activities > PRC2 histone methylation complex > VRN/FIS/EMF core subcomplexes > component MSI1
Identifier: 12.3.3.2.1.1.1
Parent bin: Chromatin organisation > post-translational histone modification > histone lysine methylation > class-I histone methyltransferase activities > PRC2 histone methylation complex > VRN/FIS/EMF core subcomplexes
